Tyrosine, Tryptophan, and Phenylalanine Metabolism in Halomonas gudaonensis CGMCC 1 6133
Subsystem of EMBL GEMs Halomonas gudaonensis CGMCC 1 6133, a genome-scale metabolic model of Halomonas gudaonensis CGMCC 1 6133. It holds 19 reactions and 26 genes.
The model file names no subsystems; reactions are grouped by the subsystem or pathway that their identifiers have in BiGG, VMH, KEGG or MetaCyc, so a group may be only a fragment of its pathway.

1. 3-deoxy-D-arabino-heptulosonate 7-phosphate synthetase (DDPA), EC 2.5.1.54
   D-Erythrose 4-phosphate + H2O + Phosphoenolpyruvate → 2-Dehydro-3-deoxy-D-arabino-heptonate 7-phosphate + Phosphate  (cytosol)
   Genes: WP_089682363.1 or WP_089684087.1

2. 3-dehydroquinate synthase (DHQS), EC 4.2.3.4
   2-Dehydro-3-deoxy-D-arabino-heptonate 7-phosphate → 3-Dehydroquinate + Phosphate  (cytosol)
   Genes: WP_089683805.1

3. 3-dehydroquinate dehydratase, irreversible (DHQTi), EC 4.2.1.10
   3-Dehydroquinate → 3-Dehydroshikimate + H2O  (cytosol)
   Genes: WP_089688165.1

4. Shikimate dehydrogenase (SHK3Dr), EC 1.1.1.282
   3-Dehydroshikimate + H+ + NADPH ⇌ NADP+ + Shikimate  (cytosol)
   Genes: WP_089687118.1 or WP_089687492.1 or WP_089689162.1

5. Shikimate kinase (SHKK), EC 2.7.1.71
   ATP + Shikimate → ADP + H+ + Shikimate 5-phosphate  (cytosol)
   Genes: WP_089683807.1

6. 3-phosphoshikimate 1-carboxyvinyltransferase (PSCVT), EC 2.5.1.19
   Phosphoenolpyruvate + Shikimate 5-phosphate ⇌ 5-O-(1-Carboxyvinyl)-3-phosphoshikimate + Phosphate  (cytosol)
   Genes: WP_089686269.1

7. Chorismate synthase (CHORS), EC 4.2.3.5
   5-O-(1-Carboxyvinyl)-3-phosphoshikimate → Chorismate + Phosphate  (cytosol)
   Genes: WP_089681834.1

8. Anthranilate synthase (ANS), EC 4.1.3.27
   Chorismate + L-Glutamine → Anthranilate + L-Glutamate + H+ + Pyruvate  (cytosol)
   Genes: WP_089687226.1 or (WP_089687123.1 and WP_089687317.1)

9. Anthranilate phosphoribosyltransferase (ANPRT), EC 2.4.2.18
   Anthranilate + 5-Phospho-alpha-D-ribose 1-diphosphate → Diphosphate + N-(5-Phospho-D-ribosyl)anthranilate  (cytosol)
   Genes: WP_089687122.1

10. Phosphoribosylanthranilate isomerase (irreversible) (PRAIi), EC 5.3.1.24
   N-(5-Phospho-D-ribosyl)anthranilate → 1-(2-Carboxyphenylamino)-1-deoxy-D-ribulose 5-phosphate  (cytosol)
   Genes: WP_089684703.1

11. Indole-3-glycerol-phosphate synthase (IGPS), EC 4.1.1.48
   1-(2-Carboxyphenylamino)-1-deoxy-D-ribulose 5-phosphate + H+ → C'-(3-Indolyl)-glycerol 3-phosphate + CO2 + H2O  (cytosol)
   Genes: WP_089687120.1

12. Tryptophan synthase (indoleglycerol phosphate) (TRPS1), EC 4.2.1.20
   C'-(3-Indolyl)-glycerol 3-phosphate + L-Serine → Glyceraldehyde 3-phosphate + H2O + L-Tryptophan  (cytosol)
   Genes: WP_089684490.1 and WP_089684701.1

13. Tryptophan synthase (indoleglycerol phosphate) (TRPS3), EC 4.2.1.20
   C'-(3-Indolyl)-glycerol 3-phosphate → Glyceraldehyde 3-phosphate + Indole  (cytosol)
   Genes: WP_089684701.1

14. Tryptophan synthase (indole) (TRPS2), EC 4.2.1.20
   Indole + L-Serine → H2O + L-Tryptophan  (cytosol)
   Genes: WP_089684490.1 or WP_089689007.1

15. Phenylalanine transaminase (PHETA1), EC 2.6.1.9
   2-Oxoglutarate + L-Phenylalanine ⇌ L-Glutamate + Phenylpyruvate  (cytosol)
   Genes: WP_089681929.1 or WP_089682062.1 or WP_089684468.1 or WP_089686159.1 or WP_089688167.1

16. Tyrosine transaminase (TYRTA), EC 2.6.1.1, 2.6.1.5, 2.6.1.57
   2-Oxoglutarate + L-Tyrosine ⇌ 3-(4-Hydroxyphenyl)pyruvate + L-Glutamate  (cytosol)
   Genes: WP_089681929.1 or WP_089682062.1 or WP_089684468.1 or WP_089686159.1

17. Chorismate mutase (CHORM), EC 5.4.99.5
   Chorismate → Prephenate  (cytosol)
   Genes: WP_089686234.1

18. Prephenate dehydrogenase (PPND), EC 1.3.1.12
   NAD+ + Prephenate → 3-(4-Hydroxyphenyl)pyruvate + CO2 + NADH  (cytosol)
   Genes: WP_089686269.1 or WP_089686841.1

19. Prephenate dehydratase (PPNDH), EC 4.2.1.91
   H+ + Prephenate → CO2 + H2O + Phenylpyruvate  (cytosol)
   Genes: WP_089686234.1

Genes: WP_089687122.1, WP_089687226.1, WP_089687123.1, WP_089687317.1, WP_089686234.1, WP_089681834.1, WP_089682363.1, WP_089684087.1, WP_089683805.1, WP_089688165.1, WP_089687120.1, WP_089681929.1, WP_089682062.1, WP_089684468.1, WP_089686159.1, WP_089688167.1, WP_089686269.1, WP_089686841.1, WP_089684703.1, WP_089687118.1, WP_089687492.1, WP_089689162.1, WP_089683807.1, WP_089684490.1, WP_089684701.1, WP_089689007.1